A KEGG organism pathway
Organism: Microbulbifer bruguierae (Prokaryotes > Bacteria > other Gammaproteobacteria > Microbulbifer)
Projected from a reference pathway through KEGG orthologs, so not all of it need apply to this organism.

[Reaction sequence 1]
1. Acetyl-CoA <=> Acetyl phosphate. Acetyl-CoA + Orthophosphate <=> CoA + Acetyl phosphate (R00230, EC 2.3.1.8). Catalysed by phosphate acetyltransferase: pta (PVT68_01820).
2. Acetyl phosphate <=> Acetate. ATP + Acetate <=> ADP + Acetyl phosphate (R00315, EC 2.7.2.1). Catalysed by acetate kinase: PVT68_01825.

[Further reactions]
L-Glutamate => 2-Oxoglutarate. L-Glutamate + NAD+ + H2O <=> 2-Oxoglutarate + Ammonia + NADH + H+ (R00243, EC 1.4.1.2). Catalysed by glutamate dehydrogenase: PVT68_03010.
Taurine => 5-L-Glutamyl-taurine. (5-L-Glutamyl)-peptide + Taurine <=> Peptide + 5-L-Glutamyl-taurine (R01687, EC 2.3.2.2). Catalysed by gamma-glutamyltranspeptidase / glutathione hydrolase: ggt (PVT68_04775), ggt (PVT68_11970).
Taurine + Pyruvate <=> Sulfoacetaldehyde + L-Alanine (R05652, EC 2.6.1.77). Catalysed by taurine-pyruvate aminotransferase: PVT68_13560.
L-Alanine <=> Pyruvate. L-Alanine + NAD+ + H2O <=> Pyruvate + Ammonia + NADH + H+ (R00396, EC 1.4.1.1). Catalysed by alanine dehydrogenase: ald (PVT68_17645).

This pathway is Taurine and hypotaurine metabolism - Microbulbifer bruguierae.
KEGG pathway mbrg00430
Class: Metabolism > Metabolism of other amino acids

[Modules complete in this genome]
Phosphate acetyltransferase-acetate kinase pathway, acetyl-CoA => acetate (M00579)
